FMN biosynthesis in Aerophototrophica crusticola

Class: Cofactor biosynthesis. Proteins placed by automatic annotation (unreviewed entries).

Sub-pathway: FMN from riboflavin (ATP route)
Step 1 of 1: riboflavin kinase (EC 2.7.1.26); FAD synthase (EC 2.7.7.2). Genes: HHL28_13130 (A0A858RC12)
  riboflavin + ATP = FMN + ADP + H(+) [RHEA:14357]
  FMN + ATP + H(+) = FAD + diphosphate [RHEA:17237]
